Phospholipid metabolism in Caballeronia catudaia

Class: Lipid metabolism. Proteins placed by automatic annotation (unreviewed entries).

Member: acyl phosphate:glycerol-3-phosphate acyltransferase (EC 2.3.1.275). Genes: plsY (AWB75_00588, A0A157ZDJ0)
  an acyl phosphate + sn-glycerol 3-phosphate = a 1-acyl-sn-glycero-3-phosphate + phosphate [RHEA:34075]
Member: phosphate acyltransferase (EC 2.3.1.274). Genes: plsX (AWB75_02081, A0A158AEC6)
  a fatty acyl-[ACP] + phosphate = an acyl phosphate + holo-[ACP] [RHEA:42292]
